# GHR
Organism: Sus scrofa
Protein name: Growth hormone receptor

Ligands in cell-cell communication lists:
GH1 (Somatotropin): listed by ConnectomeDB2025; inferred from the human pair; PMID 12105275, 7862673, 1955498